Aromatic amino acid biosynthesis in Methyloprofundus sp.

Genome GCA_016592635.1 (Gammaproteobacteria); 17 of 23 orthologous groups present.

- AroG1, 3-deoxy-D-arabino-heptulosonate 7-phosphate (DAHP) synthase (COG0722; EC 2.5.1.54): methR_P1115 (BCG63405.1, 342 aa), methR_P3222 (BCG65390.1, 356 aa)
  D-erythrose 4-phosphate + phosphoenolpyruvate + H2O = 7-phospho-2-dehydro-3-deoxy-D-arabino-heptonate + phosphate
- AroB, 3-dehydroquinate synthetase (COG0337; EC 4.2.3.4): methR_P0105 (BCG62464.1, 365 aa)
  7-phospho-2-dehydro-3-deoxy-D-arabino-heptonate = 3-dehydroquinate + phosphate
- AroQ, 3-dehydroquinate dehydratase (COG0757; EC 4.2.1.10): methR_P0167 (BCG62524.1, 152 aa)
  3-dehydroquinate = 3-dehydroshikimate + H2O
- AroE, Shikimate 5-dehydrogenase (COG0169; EC 1.1.1.25): methR_P3450 (BCG65605.1, 275 aa)
  shikimate + NADP(+) = 3-dehydroshikimate + NADPH + H(+)
- AroK, Shikimate kinase (COG0703; EC 2.7.1.71): methR_P0104 (BCG62463.1, 172 aa)
  shikimate + ATP = 3-phosphoshikimate + ADP + H(+)
- AroA, 5-enolpyruvylshikimate-3-phosphate synthase (COG0128; EC 2.5.1.19): methR_P1930 (BCG64162.1, 655 aa)
  3-phosphoshikimate + phosphoenolpyruvate = 5-O-(1-carboxyvinyl)-3-phosphoshikimate + phosphate
- AroC, Chorismate synthase (COG0082; EC 4.2.3.5): methR_P0559 (BCG62894.1, 362 aa)
  5-O-(1-carboxyvinyl)-3-phosphoshikimate = chorismate + phosphate
- PheA, Chorismate mutase (COG1605; EC 5.4.99.5): methR_P1934 (BCG64166.1, 361 aa)
  chorismate = prephenate
- PheA2, Prephenate dehydratase (COG0077; EC 4.2.1.51): methR_P1934 (BCG64166.1, 361 aa)
  prephenate + H(+) = 3-phenylpyruvate + CO2 + H2O
- TyrA, Prephenate dehydrogenase (COG0287; EC 1.3.1.12): methR_P1931 (BCG64163.1, 290 aa), methR_P3215 (BCG65383.1, 166 aa)
  prephenate + NAD(+) = 3-(4-hydroxyphenyl)pyruvate + CO2 + NADH
- TrpE, Anthranilate/para-aminobenzoate synthases component I (COG0147): methR_P1969 (BCG64201.1, 455 aa), methR_P3839 (BCG65967.1, 495 aa)
- PabA, Anthranilate/para-aminobenzoate synthase component II (glutamine amidotransferase) (COG0512): methR_P3840 (BCG65968.1, 196 aa)
- TrpD, Anthranilate phosphoribosyltransferase glycosyltransferase domain (COG0547; EC 2.4.2.18): methR_P0511 (BCG62848.1, 337 aa), methR_P3841 (BCG65969.1, 337 aa)
  N-(5-phospho-beta-D-ribosyl)anthranilate + diphosphate = 5-phospho-alpha-D-ribose 1-diphosphate + anthranilate
- TrpF, Phosphoribosylanthranilate isomerase (COG0135; EC 5.3.1.24): methR_P1443 (BCG63715.1, 210 aa)
  N-(5-phospho-beta-D-ribosyl)anthranilate = 1-(2-carboxyphenylamino)-1-deoxy-D-ribulose 5-phosphate
- TrpC, Indole-3-glycerol phosphate synthase (COG0134; EC 4.1.1.48): methR_P3842 (BCG65970.1, 266 aa)
  1-(2-carboxyphenylamino)-1-deoxy-D-ribulose 5-phosphate + H(+) = (1S,2R)-1-C-(indol-3-yl)glycerol 3-phosphate + CO2 + H2O
- TrpA, Tryptophan synthase alpha chain (COG0159; EC 4.2.1.20): methR_P1441 (BCG63713.1, 269 aa)
  (1S,2R)-1-C-(indol-3-yl)glycerol 3-phosphate + L-serine = D-glyceraldehyde 3-phosphate + L-tryptophan + H2O
- TrpB, Tryptophan synthase beta chain (COG0133; EC 4.2.1.20): methR_P1442 (BCG63714.1, 394 aa)
  (1S,2R)-1-C-(indol-3-yl)glycerol 3-phosphate + L-serine = D-glyceraldehyde 3-phosphate + L-tryptophan + H2O
Not found in this genome: AroGA (COG2876), AroG2 (COG3200), AroD (COG0710), AroK2 (COG1685), AroH (COG4401), TrpB2 (COG1350)
